MapMan bin: Cellular respiration > oxidative phosphorylation > cytochrome c oxidase complex > accessory assembly components > component COX19
Species: Lactuca sativa
Database: MapMan bin assignment (PLAZA 5.0)
Identifier: 2.4.5.2.7
Parent bin: Cellular respiration > oxidative phosphorylation > cytochrome c oxidase complex > accessory assembly components

Genes assigned to this bin (1):
- Lsat_1_v5_gn_1_34740
